MapMan bin: Cellular respiration > oxidative phosphorylation > NADH dehydrogenase complex > non-core modules > component P1
Species: Hordeum vulgare
Database: MapMan bin assignment (PLAZA 5.0)
Identifier: 2.4.1.4.8
Parent bin: Cellular respiration > oxidative phosphorylation > NADH dehydrogenase complex > non-core modules

Genes assigned to this bin (3):
- Horvu_MOREX_4H01G027800
- Horvu_MOREX_2H01G303000
- Horvu_MOREX_2H01G607000
